# Multi-process regulation > Rop-GTPase regulatory system

Organism: Lonicera japonica
Source: MapMan bin assignment (PLAZA 5.0)

Multi-process regulation > Rop-GTPase regulatory system > small GTPase (ROP) (10):
- Lj1A1199T42
- Lj2C480T6
- Lj4A222T52
- Lj4A799T81
- Lj5C179T12
- Lj7A655T41
- Lj8A106T60
- Lj9A393T53
- Lj9A451G93
- Lj9A552T67

Multi-process regulation > Rop-GTPase regulatory system > ROP-activating protein (RopGAP) (5):
- Lj1A40T79
- Lj9A603G31
- Lj2A139G35
- Lj1C279T6
- Lj1A236G34

Multi-process regulation > Rop-GTPase regulatory system > RopGEF guanine nucleotide exchange factor activities (16):
Lj1C589T0, Lj2C86T2, Lj3C843G5, Lj4C15G5, Lj4C456G16, Lj4C456T14, Lj5C174T6, Lj5C58T15, Lj6A705G41, Lj7A513T102, Lj7A653T49, Lj8A75T58, Lj8C368G1, Lj9A402T72, Lj9A509T92, Lj9A583T59

Multi-process regulation > Rop-GTPase regulatory system > guanine nucleotide dissociation inhibitor (RopGDI) (4):
- Lj1A1240T34
- Lj1C71G9
- Lj2C261T2
- Lj8A132T61

Multi-process regulation > Rop-GTPase regulatory system > ROP GTPase effector activities (20):
Lj8P142T42 Lj2C8T6 Lj3C687G6 Lj2A1147T75 Lj9A326T73 Lj4C761T11 Lj3A380G19 Lj1A183T51 Lj2C1038T4 Lj4A199G78 Lj9C326T4 Lj2C449G4 Lj5C216T7 Lj1A948T47 Lj3E979T3 Lj4A42T74 Lj1A1134T64 Lj1A816T35 Lj4A67T60 Lj3C387T5

Multi-process regulation > Rop-GTPase regulatory system > GTPase interactive protein kinase (NCRK) (1):
- Lj2C1022G2

Multi-process regulation > Rop-GTPase regulatory system > GTPase interactive protein kinase (RBK/RRK) (6):
Lj1C41T13, Lj2A533G45, Lj6C665T10, Lj7A485G39, Lju188A4G52, Lju583A4T34

Identifier: 27.4
Parent bin: Multi-process regulation
Child terms with annotated genes: Multi-process regulation > Rop-GTPase regulatory system > small GTPase (ROP) (10); Multi-process regulation > Rop-GTPase regulatory system > ROP-activating protein (RopGAP) (5); Multi-process regulation > Rop-GTPase regulatory system > RopGEF guanine nucleotide exchange factor activities (16); Multi-process regulation > Rop-GTPase regulatory system > guanine nucleotide dissociation inhibitor (RopGDI) (4); Multi-process regulation > Rop-GTPase regulatory system > ROP GTPase effector activities (20); Multi-process regulation > Rop-GTPase regulatory system > GTPase interactive protein kinase (NCRK) (1); Multi-process regulation > Rop-GTPase regulatory system > GTPase interactive protein kinase (RBK/RRK) (6)
